One subsystem of AGORA2 Acidovorax caeni R 24608, a genome-scale metabolic model of Acidovorax caeni R 24608, version 2.01: 9 reactions and 8 genes.

1. Ferrochelatase, Cytosol
   Fe2+ + Protoporphyrin => 2 H+ + Protoheme  (cytosol)
   Genes: BN2503_RS14460
   MetaNetX MNXR70157

2. Heme O synthase, EC 2.5.1.-
   Farnesyl diphosphate + H2O + Protoheme => Heme O + Diphosphate  (cytosol)
   Genes: BN2503_RS04970
   MetaNetX MNXR83103

3. glutamate-1-semialdehyde aminotransferase, EC 5.4.3.8
   L-Glutamate 1-semialdehyde <=> 5-Amino-4-oxopentanoate  (cytosol)
   Genes: BN2503_RS04745
   MetaNetX MNXR2422

4. Porphobilinogen Synthase, EC 4.2.1.24
   2 5-Amino-4-oxopentanoate => 2 H2O + H+ + Porphobilinogen  (cytosol)
   Genes: BN2503_RS15920
   Rhea 24067; KEGG R00036; MetaNetX MNXR103095

5. Hydroxymethylbilane Synthase, EC 2.5.1.61, 4.3.1.8
   H2O + 4 Porphobilinogen => Hydroxymethylbilane + 4 Ammonium  (cytosol)
   Genes: BN2503_RS17385
   Rhea 13188; KEGG R00084; MetaNetX MNXR100658

6. Uroporphyrinogen-Iii Synthase, EC 4.2.1.75
   Hydroxymethylbilane => H2O + Uroporphyrinogen III  (cytosol)
   Genes: BN2503_RS17390
   KEGG R03165; MetaNetX MNXR105139

7. Uroporphyrinogen Decarboxylase (Uroporphyrinogen Iii), EC 4.1.1.37
   4 H+ + Uroporphyrinogen III => 4 CO2 + Coproporphyrinogen III  (cytosol)
   Genes: BN2503_RS13395
   KEGG R03197; MetaNetX MNXR105140

8. Coproporphyrinogen Oxidase (O2 Required), EC 1.3.3.3
   Coproporphyrinogen III + 2 H+ + O2 => 2 CO2 + 2 H2O + Protoporphyrinogen IX  (cytosol)
   Genes: BN2503_RS03745
   Rhea 18260; KEGG R03220; MetaNetX MNXR96880

9. uroporphyrinogen decarboxylase (uroporphyrinogen I), EC 4.1.1.37
   UroporphyrinogenI + 4 H+ => 4 CO2 + Coproporphyrinogen I  (cytosol)
   Genes: BN2503_RS13395
   MetaNetX MNXR5289

Genes: BN2503_RS03745, BN2503_RS14460, BN2503_RS04745, BN2503_RS04970, BN2503_RS17385, BN2503_RS15920, BN2503_RS17390, BN2503_RS13395

Subsystem: Heme synthesis